Organism: Anabarilius grahami. Proteins placed by automatic annotation (unreviewed entries).

Member: purine-nucleoside phosphorylase (EC 2.4.2.1). Genes: DPX16_13765 (A0A3N0XU74)
  guanosine + phosphate = alpha-D-ribose 1-phosphate + guanine [RHEA:13233]
  inosine + phosphate = alpha-D-ribose 1-phosphate + hypoxanthine [RHEA:27646]
  2'-deoxyguanosine + phosphate = 2-deoxy-alpha-D-ribose 1-phosphate + guanine [RHEA:27738]
  2'-deoxyinosine + phosphate = 2-deoxy-alpha-D-ribose 1-phosphate + hypoxanthine [RHEA:27750]
Member: purine-nucleoside phosphorylase (EC 2.4.2.1). Genes: DPX16_17065 (A0A3N0YAY4)
  guanosine + phosphate = alpha-D-ribose 1-phosphate + guanine [RHEA:13233]
  inosine + phosphate = alpha-D-ribose 1-phosphate + hypoxanthine [RHEA:27646]
  2'-deoxyinosine + phosphate = 2-deoxy-alpha-D-ribose 1-phosphate + hypoxanthine [RHEA:27750]
  2'-deoxyguanosine + phosphate = 2-deoxy-alpha-D-ribose 1-phosphate + guanine [RHEA:27738]
Member: purine-nucleoside phosphorylase (EC 2.4.2.1). Genes: DPX16_9086 (A0A3N0YKG7)
  inosine + phosphate = alpha-D-ribose 1-phosphate + hypoxanthine [RHEA:27646]
  guanosine + phosphate = alpha-D-ribose 1-phosphate + guanine [RHEA:13233]
  2'-deoxyguanosine + phosphate = 2-deoxy-alpha-D-ribose 1-phosphate + guanine [RHEA:27738]
  2'-deoxyinosine + phosphate = 2-deoxy-alpha-D-ribose 1-phosphate + hypoxanthine [RHEA:27750]
Member: purine-nucleoside phosphorylase (EC 2.4.2.1). Genes: DPX16_3147 (A0A3N0Z0N0)
  inosine + phosphate = alpha-D-ribose 1-phosphate + hypoxanthine [RHEA:27646]
  guanosine + phosphate = alpha-D-ribose 1-phosphate + guanine [RHEA:13233]
  2'-deoxyinosine + phosphate = 2-deoxy-alpha-D-ribose 1-phosphate + hypoxanthine [RHEA:27750]
  2'-deoxyguanosine + phosphate = 2-deoxy-alpha-D-ribose 1-phosphate + guanine [RHEA:27738]

Pathway: purine nucleoside salvage (purine metabolism) in Anabarilius grahami.
